L-methionine biosynthesis via de novo pathway in Sphingobacterium corticibacterium

Class: Amino-acid biosynthesis. Proteins placed by automatic annotation (unreviewed entries).

Sub-pathway: L-homocysteine from O-succinyl-L-homoserine
Step 1 of 1. Genes: metZ (EWE74_12575, A0A4Q6XT57)
  O-succinyl-L-homoserine + hydrogen sulfide = L-homocysteine + succinate [RHEA:27826]

Sub-pathway: L-homoserine from L-aspartate
Step 1 of 3: aspartate kinase (EC 2.7.2.4). Genes: EWE74_03215 (A0A4Q6XPL1), EWE74_00700 (A0A4Q6XXY4)
  L-aspartate + ATP = 4-phospho-L-aspartate + ADP [RHEA:23776]
Step 1 of 3: aspartate kinase (EC 2.7.2.4); homoserine dehydrogenase (EC 1.1.1.3). Genes: thrA (EWE74_09890, A0A4Q6XHR7)
  L-aspartate + ATP = 4-phospho-L-aspartate + ADP [RHEA:23776]
  L-homoserine + NAD(+) = L-aspartate 4-semialdehyde + NADH + H(+) [RHEA:15757]
  L-homoserine + NADP(+) = L-aspartate 4-semialdehyde + NADPH + H(+) [RHEA:15761]
Step 2 of 3: aspartate-semialdehyde dehydrogenase (EC 1.2.1.11). Genes: asd (EWE74_13420, A0A4Q6XJW1)
  L-aspartate 4-semialdehyde + phosphate + NADP(+) = 4-phospho-L-aspartate + NADPH + H(+) [RHEA:24284]
Step 3 of 3: homoserine dehydrogenase (EC 1.1.1.3). Genes: EWE74_03405 (A0A4Q6XWW4)
  L-homoserine + NADP(+) = L-aspartate 4-semialdehyde + NADPH + H(+) [RHEA:15761]

Sub-pathway: L-methionine from L-homocysteine (MetE route)
Step 1 of 1: 5-methyltetrahydropteroyltriglutamate--homocysteine S-methyltransferase (EC 2.1.1.14). Genes: metE (EWE74_15860, A0A4V2DBQ4)
  5-methyltetrahydropteroyltri-L-glutamate + L-homocysteine = tetrahydropteroyltri-L-glutamate + L-methionine [RHEA:21196]

Sub-pathway: O-acetyl-L-homoserine from L-homoserine
Step 1 of 1: homoserine O-acetyltransferase (EC 2.3.1.31). Genes: metA (EWE74_06335, A0A4Q6XRN8)
  L-homoserine + acetyl-CoA = O-acetyl-L-homoserine + CoA [RHEA:13701]
